Organism: Allium sativum
Source: MapMan bin assignment (PLAZA 5.0)

Genes assigned to this bin (1):
- Asa2G01549

MapMan bin: Protein homeostasis > autophagy > phagophore expansion > membrane shuttling > ATG9-transport factor (ATG27)
Identifier: 19.3.3.5.2
Parent bin: Protein homeostasis > autophagy > phagophore expansion > membrane shuttling
